One subsystem of EMBL GEMs Alicyclobacillus vulcanalis DSM 16176, a genome-scale metabolic model of Alicyclobacillus vulcanalis DSM 16176: 3 reactions and 2 genes.
The model file names no subsystems; reactions are grouped by the subsystem or pathway that their identifiers have in BiGG, VMH, KEGG or MetaCyc, so a group may be only a fragment of its pathway.

1. ACP1 FMN, EC 3.1.3.2
   FMN + H2O -> Phosphate + Riboflavin  (cytosol)
   Genes: WP_084182566.1

2. GTP cyclohydrolase II
   GTP + 3 H2O -> Formate + 2 H+ + Diphosphate + 2 5 Diamino 6 hydroxy 4 5 phosphoribosylamino pyrimidine  (cytosol)
   Genes: WP_076346243.1

3. Diaminohydroxyphosphoribosylaminopyrimidine deaminase
   H+ + H2O + 2 5 Diamino 6 hydroxy 4 5 phosphoribosylamino pyrimidine -> 5-Amino-6-(5'-phosphoribosylamino)uracil + Ammonium  (cytosol)

Genes: WP_084182566.1, WP_076346243.1

Subsystem: Riboflavin metabolism